Organism: Mycolicibacterium tokaiense. Proteins placed by automatic annotation (unreviewed entries).

Member: 3-hydroxyisobutyrate dehydrogenase (EC 1.1.1.31). Genes: mmsB_1 (NCTC10821_01510, A0A378TDQ8)
  3-hydroxy-2-methylpropanoate + NAD(+) = 2-methyl-3-oxopropanoate + NADH + H(+) [RHEA:17681]

Pathway: L-valine degradation (amino-acid degradation) in Mycolicibacterium tokaiense.
